Organism: Luteococcus japonicus LSP_Lj1. Proteins placed by automatic annotation (unreviewed entries).

Sub-pathway: UDP-N-acetyl-alpha-D-glucosamine from N-acetyl-alpha-D-glucosamine 1-phosphate
Step 1 of 1: UDP-N-acetylglucosamine diphosphorylase (EC 2.7.7.23); glucosamine-1-phosphate N-acetyltransferase (EC 2.3.1.157). Genes: glmU (FM114_07340, A0A1R4JGT7)
  N-acetyl-alpha-D-glucosamine 1-phosphate + UTP + H(+) = UDP-N-acetyl-alpha-D-glucosamine + diphosphate [RHEA:13509]
  alpha-D-glucosamine 1-phosphate + acetyl-CoA = N-acetyl-alpha-D-glucosamine 1-phosphate + CoA + H(+) [RHEA:13725]

Pathway: UDP-N-acetyl-alpha-D-glucosamine biosynthesis (nucleotide-sugar biosynthesis) in Luteococcus japonicus LSP_Lj1.
